Pathway: ABC transporters - Sulfurospirillum barnesii
KEGG pathway sba02010
Organism: Sulfurospirillum barnesii (Prokaryotes > Bacteria > Campylobacterota > Sulfurospirillum)
Projected from a reference pathway through KEGG orthologs, so not all of it need apply to this organism.
Class: Environmental Information Processing > Membrane transport

[Interactions and regulation (reference wiring, genes placed by orthology)]
  Key: -> activation, -| inhibition, => induced expression, =| repressed expression, --- binding, -+- dissociation, ..> indirect effect, -/- lost interaction, ... state change.
  Orthophosphate is linked to the complex of Sulba_1952 [pstB] + Sulba_1953 [pstA] + Sulba_1954 [pstC] + Sulba_1955 [pstS]/Sulba_2421 [pstS] (relation type not given)
  Molybdate/Tungstate is linked to the complex of Sulba_2197 [wtpC] + Sulba_2198 [wtpA] (relation type not given)
  Orthophosphoric monoester is linked to the complex of Sulba_1826 [phnC] + Sulba_1824 [phnE]/Sulba_1825 [phnE] + Sulba_1827 [phnD] (relation type not given)
  Alkanesulfonate is linked to the complex of Sulba_1792 [ssuC] + Sulba_1793 [ssuA] (relation type not given)
  Fe3+ is linked to the complex of Sulba_1975 [afuC]/Sulba_2384 [afuC] + Sulba_1974 [afuB]/Sulba_2385 [afuB] + Sulba_1976 [afuA]/Sulba_2386 [afuA] (relation type not given)
  Molybdate is linked to the complex of Sulba_1795 [modC] + Sulba_1796 [modB] + Sulba_1798 [modA] (relation type not given)
  L-Amino acid is linked to the complex of Sulba_1280 [aapP] + Sulba_1281 [aapM] + Sulba_1282 [aapQ] + Sulba_1283 [aapJ] (relation type not given)
  Lipoprotein is linked to the complex of Sulba_0453 [lolD] + Sulba_1449 [lolC_E_F] (relation type not given)
  Lipopolysaccharide is linked to the complex of Sulba_1241 [lptB] + Sulba_0231 [lptG] + Sulba_1134 [lptF] (relation type not given)
  Betaine/Choline/L-Proline is linked to the complex of Sulba_0010 [proV] + Sulba_0011 [proW] + Sulba_0012 [proX] (relation type not given)
  L-Valine/L-Leucine/L-Isoleucine is linked to the complex of Sulba_0371 [livF]/Sulba_0528 [livF] + Sulba_0370 [livG]/Sulba_0527 [livG] + Sulba_0369 [livM]/Sulba_0526 [livM] + Sulba_0368 [livH]/Sulba_0525 [livH] + Sulba_0367 [livK]/Sulba_0524 [livK]/Sulba_0747 [livK] (relation type not given)
  D-Methionine is linked to the complex of Sulba_0393 [metN] + Sulba_0394 [metI] + Sulba_0395 [metQ] (relation type not given)
  Nickel(2+) is linked to the complex of Sulba_0038 [nikE] + Sulba_0037 [nikD]/Sulba_2159 [nikD] + Sulba_0036 [nikC]/Sulba_2160 [nikC] + Sulba_0035 [nikB]/Sulba_2161 [nikB] + Sulba_0034 [nikA]/Sulba_2162 [nikA] (relation type not given)
  Phospholipid is linked to the complex of Sulba_0111 [mlaF] + Sulba_0110 [mlaE] + Sulba_0449 [mlaC] + Sulba_0112 [mlaD] (relation type not given)
  Zinc cation is linked to the complex of Sulba_0148 [znuC] + Sulba_0147 [znuB] + Sulba_0149 [znuA] (relation type not given)
  Cobalt ion is linked to the complex of Sulba_1299 [cbiQ] + Sulba_1298 [cbiM] + Sulba_1300 [cbiO] (relation type not given)
  Nickel is linked to the complex of Sulba_1299 [cbiQ] + Sulba_1298 [cbiM] + Sulba_1300 [cbiO] + Sulba_1297 [cbiK]/Sulba_1618 [cbiK] (relation type not given)

[Genes]
  Sulba_2198: tungstate ABC transporter binding protein WtpA [K15495]
  Sulba_2197: ATPase component of ABC-type sugar transporter [K15497; EC 7.3.2.5, 7.3.2.6]
  Sulba_1793: ABC-type nitrate/sulfonate/bicarbonate transport system, periplasmic component [K15553]
  Sulba_1792: ABC-type nitrate/sulfonate/bicarbonate transport system, permease component [K15554]
  Sulba_1798: molybdenum ABC transporter, periplasmic molybdate-binding protein [K02020]
  Sulba_1796: molybdate ABC transporter, permease protein [K02018]
  Sulba_1795: ABC-type sulfate/molybdate transport systems, ATPase component [K02017; EC 7.3.2.5]
  Sulba_1976: putative 2-aminoethylphosphonate ABC transporter, periplasmic 2-aminoethylphosphonate-binding protein [K02012]
  Sulba_2386: ABC-type Fe3+ transport system, periplasmic component [K02012]
  Sulba_1974: putative 2-aminoethylphosphonate ABC transporter, permease protein [K02011]
  Sulba_2385: ABC-type Fe3+ transport system, permease component [K02011]
  Sulba_1975: putative 2-aminoethylphosphonate ABC transporter, ATP-binding protein [K02010; EC 7.2.2.7]
  Sulba_2384: ABC-type spermidine/putrescine transport system, ATPase component [K02010; EC 7.2.2.7]
  Sulba_0012: ABC-type proline/glycine betaine transport system, periplasmic component [K02002]
  Sulba_0011: ABC-type proline/glycine betaine transport system, permease component [K02001]
  Sulba_0010: glycine betaine/L-proline transport ATP binding subunit [K02000; EC 7.6.2.9]
  Sulba_0449: ABC-type transport system involved in resistance to organic solvents, auxiliary component [K07323]
  Sulba_0112: ABC-type transport system involved in resistance to organic solvents, periplasmic component [K02067]
  Sulba_0110: conserved hypothetical integral membrane protein [K02066]
  Sulba_0111: ABC-type transport system involved in resistance to organic solvents, ATPase component [K02065]
  Sulba_1955: phosphate ABC transporter substrate-binding protein, PhoT family [K02040]
  Sulba_2421: phosphate ABC transporter substrate-binding protein, PhoT family [K02040]
  Sulba_1954: phosphate ABC transporter membrane protein 1, PhoT family [K02037]
  Sulba_1953: phosphate ABC transporter membrane protein 2, PhoT family [K02038]
  Sulba_1952: phosphate ABC transporter ATP-binding protein, PhoT family [K02036; EC 7.3.2.1]
  Sulba_1827: phosphate/phosphite/phosphonate ABC transporters, periplasmic binding protein [K02044]
  Sulba_1824: phosphonate ABC transporter, permease protein PhnE [K02042]
  Sulba_1825: phosphonate ABC transporter, permease protein PhnE [K02042]
  Sulba_1826: phosphonate ABC transporter, ATP-binding protein [K02041; EC 7.3.2.2]
  Sulba_1283: amino acid ABC transporter substrate-binding protein, PAAT family [K09969]
  Sulba_1282: amino acid ABC transporter membrane protein 1, PAAT family [K09970]
  Sulba_1281: amino acid ABC transporter membrane protein 2, PAAT family [K09971]
  Sulba_1280: amino acid ABC transporter ATP-binding protein, PAAT family [K09972; EC 7.4.2.1]
  Sulba_0367: amino acid/amide ABC transporter substrate-binding protein, HAAT family [K01999]
  Sulba_0524: amino acid/amide ABC transporter substrate-binding protein, HAAT family [K01999]
  Sulba_0747: amino acid/amide ABC transporter substrate-binding protein, HAAT family [K01999]
  Sulba_0368: amino acid/amide ABC transporter membrane protein 1, HAAT family [K01997]
  Sulba_0525: amino acid/amide ABC transporter membrane protein 1, HAAT family [K01997]
  Sulba_0369: amino acid/amide ABC transporter membrane protein 2, HAAT family [K01998]
  Sulba_0526: amino acid/amide ABC transporter membrane protein 2, HAAT family [K01998]
  Sulba_0370: amino acid/amide ABC transporter ATP-binding protein 1, HAAT family [K01995]
  Sulba_0527: amino acid/amide ABC transporter ATP-binding protein 1, HAAT family [K01995]
  Sulba_0371: amino acid/amide ABC transporter ATP-binding protein 2, HAAT family [K01996]
  Sulba_0528: amino acid/amide ABC transporter ATP-binding protein 2, HAAT family [K01996]
  Sulba_0395: lipoprotein, YaeC family [K02073]
  Sulba_0394: ABC-type metal ion transport system, permease component [K02072]
  Sulba_0393: ABC-type metal ion transport system, ATPase component [K02071]
  Sulba_0034: nickel ABC transporter, nickel/metallophore periplasmic binding protein [K15584]
  Sulba_2162: nickel ABC transporter, nickel/metallophore periplasmic binding protein [K15584]
  Sulba_0035: nickel ABC transporter, permease subunit NikB [K15585]
  Sulba_2161: ABC-type dipeptide/oligopeptide/nickel transport system, permease component [K15585]
  Sulba_0036: nickel ABC transporter, permease subunit NikC [K15586]
  Sulba_2160: ABC-type dipeptide/oligopeptide/nickel transport system, permease component [K15586]
  Sulba_0037: ABC-type dipeptide/oligopeptide/nickel transport system, ATPase component [K15587; EC 7.2.2.11]
  Sulba_2159: ABC-type dipeptide/oligopeptide/nickel transport system, ATPase component [K15587; EC 7.2.2.11]
  Sulba_0038: ATPase component of various ABC-type transport systems with duplicated ATPase domain [K10824; EC 7.2.2.11]
  Sulba_0149: ABC-type metal ion transport system, periplasmic component/surface adhesin [K09815]
  Sulba_0147: ABC-type Mn2+/Zn2+ transport system, permease component [K09816]
  Sulba_0148: ATPase component of Mn/Zn ABC-type transporter [K09817; EC 7.2.2.20]
  Sulba_1298: ABC-type Co2+ transport system, permease component [K02007]
  Sulba_1299: ABC-type cobalt transport system, permease component CbiQ [K02008]
  Sulba_1300: ABC-type cobalt transport system, ATPase component [K02006]
  Sulba_1297: ABC-type Co2+ transport system, periplasmic component [K10094]
  Sulba_1618: ABC-type Co2+ transport system, periplasmic component [K10094]
  Sulba_1449: ABC-type transport system, involved in lipoprotein release, permease component [K09808]
  Sulba_0453: ABC-type antimicrobial peptide transport system, ATPase component [K09810; EC 7.6.2.-]
  Sulba_1134: putative permease [K07091]
  Sulba_0231: putative permease [K11720]
  Sulba_1241: ABC-type (unclassified) transport system, ATPase component [K06861; EC 7.5.2.5]
  Sulba_0698: cell division protein [K09811]
  Sulba_0697: ABC-type antimicrobial peptide transport system, ATPase component [K09812]
  Sulba_1635: ABC-type multidrug transport system, ATPase and permease component [K14698; EC 7.-.-.-]
  Sulba_1634: ABC-type multidrug transport system, ATPase and permease component [K14699; EC 7.-.-.-]
  Sulba_1209: ABC-type multidrug transport system, ATPase and permease component [K11085; EC 7.5.2.6]
